Organism: Sphingopyxis flava. Proteins placed by automatic annotation (unreviewed entries).

Sub-pathway: (S)-malate from isocitrate
Step 2 of 2: malate synthase (EC 2.3.3.9). Genes: glcB (SAMN06295937_101051, A0A1T5CGP6)
  glyoxylate + acetyl-CoA + H2O = (S)-malate + CoA + H(+) [RHEA:18181]

Pathway: glyoxylate cycle (carbohydrate metabolism) in Sphingopyxis flava.
